Pathway: Methane metabolism - Thermaerobacter sp. FW80
KEGG pathway thef00680
Organism: Thermaerobacter sp. FW80 (Prokaryotes > Bacteria > Clostridia > Thermaerobacter)
Derived from the reference map by orthology, which does not show that the pathway is active here.
Class: Metabolism > Energy metabolism

Methane is metabolized principally by methanotrophs and methanogens in the global carbon cycle. Methanotrophs consume methane as the only source of carbon, while methanogens produce methane as a metabolic byproduct. Methylotrophs, which are microorganisms that can obtain energy for growth by oxidizing one-carbon compounds, such as methanol and methane, are situated between methanotrophs and methanogens. Methanogens can obtain energy for growth by converting a limited number of substrates to methane under anaerobic conditions. Three types of methanogenic pathways are known: CO2 to methane, methanol to methane, and acetate to methane. Methanogens use 2-mercaptoethanesulfonate (CoM; coenzyme M) as the terminal methyl carrier in methanogenesis and have four enzymes for CoM biosynthesis. Coenzyme B-Coenzyme M heterodisulfide reductase (Hdr), requiring for the final reaction steps of methanogenic pathway, is divided into two types: cytoplasmic HdrABC in most methanogens and membrane-bound HdrED in Methanosarcina species. In methanotrophs and methyltrophs methane is oxidized to form formaldehyde, which is at the diverging point for further oxidation to CO2 for energy source and assimilation for biosynthesis. There are three pathways that convert formaldehyde to C2 or C3 compounds: serine pathway, ribulose monophosphate pathway, and xylulose monophosphate pathway. The first two pathways are found in prokaryotes and the third is found in yeast. As a special case of methylotrophs, various amines can be used as carbon sources in trimethylamine metabolism.

[Coenzyme M biosynthesis (module M00358, partly present)]
Step 1: Phosphoenolpyruvate => (2R)-O-Phospho-3-sulfolactate. (2R)-O-Phospho-3-sulfolactate <=> Sulfite + Phosphoenolpyruvate (R07476, EC 4.4.1.19). Catalysed by phosphosulfolactate synthase: E1B22_08890.
Step 2: (2R)-O-Phospho-3-sulfolactate => (2R)-3-Sulfolactate. (2R)-O-Phospho-3-sulfolactate + H2O <=> (2R)-3-Sulfolactate + Orthophosphate (R05789, EC 3.1.3.71). Catalysed by 2-phosphosulfolactate phosphatase: E1B22_01945.
Step 3: (2R)-3-Sulfolactate => 3-Sulfopyruvate. (2R)-3-Sulfolactate + NAD+ <=> 3-Sulfopyruvate + NADH + H+ (R07136, EC 1.1.1.37). Catalysed by malate dehydrogenase: mdh (E1B22_09965).
Step 4: 3-Sulfopyruvate => Sulfoacetaldehyde. Reaction R05774. No gene is listed for this step.
Step 5: Sulfoacetaldehyde => Coenzyme M. Reaction R09153. No gene is listed for this step.

[Formaldehyde assimilation, ribulose monophosphate pathway (module M00345, partly present)]
Step 1: D-Ribulose 5-phosphate + Formaldehyde => D-arabino-Hex-3-ulose 6-phosphate. Reaction R05338. No gene is listed for this step.
Step 2: D-arabino-Hex-3-ulose 6-phosphate => D-Fructose 6-phosphate. Reaction R05339. No gene is listed for this step.
Step 3: D-Fructose 6-phosphate => D-Fructose 1,6-bisphosphate. ATP + D-Fructose 6-phosphate <=> ADP + D-Fructose 1,6-bisphosphate (R00756, EC 2.7.1.11). Catalysed by 6-phosphofructokinase 1: pfkA (E1B22_05520).
Step 4: D-Fructose 1,6-bisphosphate <=> D-Glyceraldehyde 3-phosphate. D-Fructose 1,6-bisphosphate <=> Glycerone phosphate + D-Glyceraldehyde 3-phosphate (R01068, EC 4.1.2.13). Catalysed by fructose 1,6-bisphosphate aldolase/phosphatase: E1B22_08095; fructose-bisphosphate aldolase, class II: E1B22_05955.

[Further reactions]
* Glycine => L-Serine. 5,10-Methylenetetrahydrofolate + Glycine + H2O <=> Tetrahydrofolate + L-Serine (R00945, EC 2.1.2.1). Catalysed by glycine hydroxymethyltransferase: E1B22_07365.
* 2-Phospho-D-glycerate <=> Phosphoenolpyruvate. 2-Phospho-D-glycerate <=> Phosphoenolpyruvate + H2O (R00658, EC 4.2.1.11). Catalysed by enolase 1/2/3: eno (E1B22_02950).
* Phosphoenolpyruvate => Oxaloacetate. Orthophosphate + Oxaloacetate <=> H2O + Phosphoenolpyruvate + CO2 (R00345, EC 4.1.1.31). Catalysed by phosphoenolpyruvate carboxylase: E1B22_00155.
* Oxaloacetate => (S)-Malate. (S)-Malate + NAD+ <=> Oxaloacetate + NADH + H+ (R00342, EC 1.1.1.37). Catalysed by malate dehydrogenase: mdh.
* Acetate <=> Acetyl-CoA. ATP + Acetate + CoA <=> AMP + Diphosphate + Acetyl-CoA (R00235, EC 6.2.1.1). Catalysed by acetyl-CoA synthetase: E1B22_00265, acs (E1B22_05850).
* D-Fructose 1,6-bisphosphate => D-Fructose 6-phosphate. D-Fructose 1,6-bisphosphate + H2O <=> D-Fructose 6-phosphate + Orthophosphate (R00762, EC 3.1.3.11). Catalysed by fructose 1,6-bisphosphate aldolase/phosphatase: E1B22_08095; fructose-1,6-bisphosphatase II: glpX (E1B22_05960).
* L-Serine => 5,10-Methylenetetrahydromethanopterin. L-Serine + 5,6,7,8-Tetrahydromethanopterin <=> 5,10-Methylenetetrahydromethanopterin + Glycine + H2O (R09099, EC 2.1.2.1). Catalysed by glycine hydroxymethyltransferase: E1B22_07365.
* 2-Phospho-D-glycerate <=> 3-Phospho-D-glycerate (R01518, EC 5.4.2.12). Catalysed by 2,3-bisphosphoglycerate-independent phosphoglycerate mutase: E1B22_02955.
* Methylamine => N-Methyl-L-glutamate. Methylamine + L-Glutamate <=> Ammonia + N-Methyl-L-glutamate (R01586, EC 2.1.1.21). Catalysed by methylamine---glutamate N-methyltransferase subunit C: E1B22_00150, E1B22_07440.

[Compounds on the reference map, across all species]
CO2; Pyruvate; Acetyl-CoA; Acetate; Oxaloacetate; Glycine; Glyoxylate; Formate; L-Serine; Formaldehyde; Phosphoenolpyruvate; L-Tyrosine; D-Fructose 6-phosphate; Tetrahydrofolate; Glycerone phosphate; D-Glyceraldehyde 3-phosphate; Methanol; 5,10-Methylenetetrahydrofolate; (S)-Malate; Hydroxypyruvate; Glycerone; 3-Phospho-D-glycerate; D-Ribulose 5-phosphate; Methylamine; Acetyl phosphate; D-Xylulose 5-phosphate; CO; D-Glycerate; 2-Oxoadipate; D-Fructose 1,6-bisphosphate; Tyramine; Dimethylamine; Trimethylamine; Sulfoacetaldehyde; 2-Phospho-D-glycerate; Methanofuran; Coenzyme F420; Formylmethanofuran; O-Phospho-L-serine; S-Formylglutathione; N-Methyl-L-glutamate; Reduced coenzyme F420; Trimethylamine N-oxide; 5,6,7,8-Tetrahydromethanopterin; 5-Formyl-5,6,7,8-tetrahydromethanopterin; Methane; 3-Phosphonooxypyruvate; Coenzyme M; 2-(Methylthio)ethanesulfonate; 5,10-Methenyltetrahydromethanopterin; L-Malyl-CoA; 5,10-Methylenetetrahydromethanopterin; 5-Methyl-5,6,7,8-tetrahydromethanopterin; Coenzyme B; 5-Amino-6-(1-D-ribitylamino)uracil; Coenzyme M 7-mercaptoheptanoylthreonine-phosphate heterodisulfide; 3-Sulfopyruvate; D-arabino-Hex-3-ulose 6-phosphate; (2R)-O-Phospho-3-sulfolactate; (2R)-3-Sulfolactate; S-(Hydroxymethyl)glutathione; (R)-(Homo)2-citrate; 2-Oxopimelate; 2-Oxosuberate; 7-Oxoheptanoic acid; 7-Mercaptoheptanoic acid; 7-Mercaptoheptanoylthreonine; (-)-threo-Iso(homo)2-citrate; (R)-(Homo)3-citrate; (-)-threo-Iso(homo)3-citrate; 5-Methyl-H4SPT; Tetrahydrosarcinapterin; Coenzyme F420-3; Coenzyme F420-1; Coenzyme F420-0; 7,8-Didemethyl-8-hydroxy-5-deazariboflavin; (2S)-Lactyl-2-diphospho-5'-guanosine; (2S)-2-Phospholactate; cis-(Homo)2-aconitate; cis-(Homo)3-aconitate; gamma-Glutamyltyramine; (5-Formylfuran-3-yl)methyl phosphate; [5-(Aminomethyl)furan-3-yl]methyl phosphate; [5-(Aminomethyl)furan-3-yl]methyl diphosphate; (4-{4-[2-(gamma-L-Glutamylamino)ethyl]phenoxymethyl}furan-2-yl)methanamine; 5-Amino-5-(4-hydroxybenzyl)-6-(D-ribitylimino)-5,6-dihydrouracil; Dehydro coenzyme F420-0; Enolpyruvoyl-2-diphospho-5'-guanosine

[Related pathways]
* Glycolysis / Gluconeogenesis; Pentose phosphate pathway; Glycine, serine and threonine metabolism; Lysine biosynthesis; Glyoxylate and dicarboxylate metabolism; Other carbon fixation pathways; Riboflavin metabolism; Folate biosynthesis; Nitrogen metabolism; Sulfur metabolism
